Neural crest cell migration in cancer
Bos taurus pathway, WikiPathways WP4565
This pathway was inferred from Homo sapiens pathway WP4565.gpml (WP4565_r139821) with a 100.0% conversion rate.
Classified as: neuroblastoma; cancer pathway; signaling pathway; migratory neural crest cell; brain-derived neurotrophic factor signaling pathway; cancer

Neural crest cells migrate and invade as part of normal development, but also as part of neuroblastoma metastasis in cancer. Many of the same growth factors, receptors and signaling pathways are involved. The participation of NTRK2 (TrkB), KIDINS220, and SORT1 (Sortilin) appear to be unique to the cancer signaling case, as well as the role for the intracellular domain fragment of NGFR (NGFR-ICD or p75ICD). Also see the closely related pathway, "Neural crest cells during development" (WP4564).

Interactions:
- BDNF modifies NGFR:NTRK2:SORT1 complex
- NGFR:NTRK2:SORT1 complex leads to NGFR (dashed line)
- NGFR leads to (AKT2, AKT3, AKT1 {P}) (dashed line)
- (AKT2, AKT3, AKT1 {P}) leads to (AKT3, AKT1 {P}, AKT2)
- (AKT3, AKT1 {P}, AKT2) leads to FOS:JUN complex
- FOS:JUN complex -> (TWIST1, CDH11) (transcription/translation)
- BDNF binds NTRK2:KIDINS220 {P}:NGFR complex
- BDNF binds NGFR:NTRK2 complex
- (EPHB1, EPHB2, EPHB3, EPHB4, EPHB6) leads to NTRK2:KIDINS220 {P}:NGFR complex (dashed line)
- (EPHB1, EPHB2, EPHB3, EPHB4, EPHB6) leads to ARF1 (dashed line)
- (EPHB1, EPHB2, EPHB3, EPHB4, EPHB6) leads to RAC1 {P} (dashed line)
- (EPHB1, EPHB2, EPHB3, EPHB4, EPHB6) leads to STAT3 {P} (dashed line)
- ARF1 leads to MMP8 (dashed line)
- MMP8 leads to Invasion (dashed line)
- RAC1 {P} leads to RHOA (dashed line)
- RHOA leads to Cytokeleton remodeling (dashed line)
- Cytokeleton remodeling leads to Invasion (dashed line)
- STAT3 {P} leads to STAT3 {P} [nucleus]
- STAT3 {P} [nucleus] -> (MMP2, TWIST1, MMP9) (transcription/translation)
- F2RL2 leads to RAC1 (dashed line)
- RAC1 leads to RAC1 {P}
- RAC1 {P} leads to (PAK2, PAK3, PAK4, PAK5, PAK6, PAK1 {P})
- (PAK2, PAK3, PAK4, PAK5, PAK6, PAK1 {P}) inhibits RHOA
- PIK3CA:PIK3CB:PIK3CD:PIK3R3:PIK3R4:PIK3R5:PIK3R6:PIK3CG complex leads to (AKT2, AKT3, AKT1 {P}) (dashed line)

Also drawn, without a connecting line: MMP2; MMP9

Genes and proteins (42): AKT2, AKT3, CDH11, NGEF, FOS, EPHB1, MMP9, MMP2, PIK3CA, PIK3CB, PIK3CD, PIK3R3, PIK3R4, PIK3R5, PIK3R6, TIAM1, TRIO, NTRK2, MMP8, TWIST1, PIK3CG, ARF1, RAC1, AKT1, KIDINS220, BDNF, F2RL2, JUN, RHOA, STAT3, NGFR, EPHB2, EPHB3, EPHB4, EPHB6, PAK2, PAK3, PAK4, PAK5, PAK6, PAK1, SORT1

Diagram labels: Increased level of EMT markers; Nucleus; Cytoplasm
References:
- Wislet S et al. (2018) From Neural Crest Development to Cancer and Vice Versa: How p75NTRand (Pro)neurotrophins Could Act on Cell Migration and Invasion? Front Mol Neurosci. PMID 30190671